Dimethylallyl diphosphate biosynthesis in Pseudaminobacter soli (ex Li et al. 2025)

Class: Isoprenoid biosynthesis. Proteins placed by automatic annotation (unreviewed entries).

Sub-pathway: dimethylallyl diphosphate from (2E)-4-hydroxy-3-methylbutenyl diphosphate
Step 1 of 1: 4-hydroxy-3-methylbut-2-enyl diphosphate reductase (EC 1.17.7.4). Genes: ispH (C7I85_10260, A0A2P7SG22)
  dimethylallyl diphosphate + 2 oxidized [2Fe-2S]-[ferredoxin] + H2O = (2E)-4-hydroxy-3-methylbut-2-enyl diphosphate + 2 reduced [2Fe-2S]-[ferredoxin] + 2 H(+) [RHEA:24825]
  isopentenyl diphosphate + 2 oxidized [2Fe-2S]-[ferredoxin] + H2O = (2E)-4-hydroxy-3-methylbut-2-enyl diphosphate + 2 reduced [2Fe-2S]-[ferredoxin] + 2 H(+) [RHEA:24488]
